One subsystem of Path2Models BMID000000140474, a genome-scale metabolic model of Caldicellulosiruptor hydrothermalis (strain DSM 18901 / VKM B-2411 / 108): 1 reaction and 1 gene.
The model assigns no subsystems; reactions are grouped by the KEGG pathway of their KEGG reaction, so a group may be only a fragment of its pathway. Arrows are two-way because the pipeline did not curate directions.

reaction | equation | compartment | EC | gene rule | PMID
dTDPglucose 4,6-hydro-lyase | H2O + dTDP-4-dehydro-6-deoxy-alpha-D-glucose <-> dTDP-alpha-D-glucose | intracellular | 4.2.1.46 | MetaCyc_GHA8_1630_MONOMER | -

Subsystem: Biosynthesis of vancomycin group antibiotics